Flowering under drought stress

Organism: Cajanus cajan
Source: Plant Reactome R-CCA-9928785

Inferred computationally, by protein orthology, from the curated rice pathway; names of forms and residue numbers follow that pathway's proteins.

Parent pathway: Responses to stimuli: abiotic stimuli and stresses
Child pathways:
- Severe drought
- Mild drought

Members (sub-pathways included) (14): C.cajan_08715, C.cajan_10074, C.cajan_19144, C.cajan_19148, C.cajan_20131, C.cajan_26721, C.cajan_27266, C.cajan_27615, C.cajan_30375, C.cajan_31760, C.cajan_35374, C.cajan_36529, C.cajan_41844, C.cajan_46090